LPS lipid A biosynthesis in Flavobacterium psychrophilum JIP02/86

Class: Bacterial outer membrane biogenesis. Proteins placed by automatic annotation (unreviewed entries).

Member: UDP-3-O-(3-hydroxymyristoyl)glucosamine N-acyltransferase (EC 2.3.1.191). Genes: lpxD (FP0978, A6GY99), lpxD (FP1600, A6GZZ4)
  a UDP-3-O-[(3R)-3-hydroxyacyl]-alpha-D-glucosamine + a (3R)-hydroxyacyl-[ACP] = a UDP-2-N,3-O-bis[(3R)-3-hydroxyacyl]-alpha-D-glucosamine + holo-[ACP] + H(+) [RHEA:53836]
